Organism: Colletotrichum plurivorum. Proteins placed by automatic annotation (unreviewed entries).

Sub-pathway: 5-amino-1-(5-phospho-D-ribosyl)imidazole from N(2)-formyl-N(1)-(5-phospho-D-ribosyl)glycinamide
Step 1 of 2: phosphoribosylformylglycinamidine synthase (EC 6.3.5.3). Genes: CPLU01_00318 (A0A8H6U630)
  N(2)-formyl-N(1)-(5-phospho-beta-D-ribosyl)glycinamide + L-glutamine + ATP + H2O = 2-formamido-N(1)-(5-O-phospho-beta-D-ribosyl)acetamidine + L-glutamate + ADP + phosphate + H(+) [RHEA:17129]
Step 2 of 2: phosphoribosylformylglycinamidine cyclo-ligase (EC 6.3.3.1). Genes: CPLU01_08330 (A0A8H6KC72)
  2-formamido-N(1)-(5-O-phospho-beta-D-ribosyl)acetamidine + ATP = 5-amino-1-(5-phospho-beta-D-ribosyl)imidazole + ADP + phosphate + H(+) [RHEA:23032]
Step 2 of 2: phosphoribosylformylglycinamidine cyclo-ligase (EC 6.3.3.1); phosphoribosylamine--glycine ligase (EC 6.3.4.13). Genes: CPLU01_03977 (A0A8H6NJM8)
  2-formamido-N(1)-(5-O-phospho-beta-D-ribosyl)acetamidine + ATP = 5-amino-1-(5-phospho-beta-D-ribosyl)imidazole + ADP + phosphate + H(+) [RHEA:23032]
  5-phospho-beta-D-ribosylamine + glycine + ATP = N(1)-(5-phospho-beta-D-ribosyl)glycinamide + ADP + phosphate + H(+) [RHEA:17453]

Sub-pathway: 5-amino-1-(5-phospho-D-ribosyl)imidazole-4-carboxylate from 5-amino-1-(5-phospho-D-ribosyl)imidazole (carboxylase route)
Step 1 of 1: phosphoribosylaminoimidazole carboxylase (EC 4.1.1.21). Genes: CPLU01_00802 (A0A8H6U5Q4)
  5-amino-1-(5-phospho-D-ribosyl)imidazole-4-carboxylate + H(+) = 5-amino-1-(5-phospho-beta-D-ribosyl)imidazole + CO2 [RHEA:10792]

Sub-pathway: 5-amino-1-(5-phospho-D-ribosyl)imidazole-4-carboxamide from 5-amino-1-(5-phospho-D-ribosyl)imidazole-4-carboxylate
Step 2 of 2: adenylosuccinate lyase (EC 4.3.2.2). Genes: CPLU01_02804 (A0A8H6NM64)
  N(6)-(1,2-dicarboxyethyl)-AMP = fumarate + AMP [RHEA:16853]
  (2S)-2-[5-amino-1-(5-phospho-beta-D-ribosyl)imidazole-4-carboxamido]succinate = 5-amino-1-(5-phospho-beta-D-ribosyl)imidazole-4-carboxamide + fumarate [RHEA:23920]

Sub-pathway: IMP from 5-formamido-1-(5-phospho-D-ribosyl)imidazole-4-carboxamide
Step 1 of 1: IMP cyclohydrolase (EC 3.5.4.10); phosphoribosylaminoimidazolecarboxamide formyltransferase (EC 2.1.2.3). Genes: CPLU01_02956 (A0A8H6NLW1)
  IMP + H2O = 5-formamido-1-(5-phospho-D-ribosyl)imidazole-4-carboxamide [RHEA:18445]
  (6R)-10-formyltetrahydrofolate + 5-amino-1-(5-phospho-beta-D-ribosyl)imidazole-4-carboxamide = 5-formamido-1-(5-phospho-D-ribosyl)imidazole-4-carboxamide + (6S)-5,6,7,8-tetrahydrofolate [RHEA:22192]

Sub-pathway: N(1)-(5-phospho-D-ribosyl)glycinamide from 5-phospho-alpha-D-ribose 1-diphosphate
Step 1 of 2: amidophosphoribosyltransferase (EC 2.4.2.14). Genes: CPLU01_05026 (A0A8H6KNL6)
  5-phospho-beta-D-ribosylamine + L-glutamate + diphosphate = 5-phospho-alpha-D-ribose 1-diphosphate + L-glutamine + H2O [RHEA:14905]

Not placed at a step:
Other members. Genes: CPLU01_08762 (A0A8H6KAK3)

Pathway: IMP biosynthesis via de novo pathway (purine metabolism) in Colletotrichum plurivorum.
